Pathway: Glycosphingolipid biosynthesis - globo and isoglobo series - Physcomitrium patens (spreading earthmoss)
KEGG pathway ppp00603
Organism: Physcomitrium patens (spreading earthmoss) (Eukaryotes > Plants > other Land plants > Mosses)
Projected from a reference pathway through KEGG orthologs, so not all of it need apply to this organism.
Class: Metabolism > Glycan biosynthesis and metabolism

Reactions
Lactosylceramide => Globotriaosylceramide. UDP-D-galactose + Lactosylceramide <=> UDP + Globotriaosylceramide (R05960, EC 2.4.1.228). Catalysed by lactosylceramide 4-alpha-galactosyltransferase: 112286443, 112288960.
Globotriaosylceramide => Lactosylceramide. H2O + Globotriaosylceramide <=> D-Galactose + Lactosylceramide (R05961, EC 3.2.1.22). Catalysed by alpha-galactosidase: 112295561.
Globoside => Globotriaosylceramide. H2O + Globoside <=> N-Acetyl-D-galactosamine + Globotriaosylceramide (R05963, EC 3.2.1.52). Catalysed by hexosaminidase: 112289256, 112295355.
Globoside => IV4-alpha-Gal-Gb4Cer. UDP-D-galactose + Globoside <=> UDP + IV4-alpha-Gal-Gb4Cer (R11376, EC 2.4.1.228). Catalysed by lactosylceramide 4-alpha-galactosyltransferase: 112286443, 112288960.
NORint => NOR2 antigen. UDP-D-galactose + NORint <=> UDP + NOR2 antigen (R11377, EC 2.4.1.228). Catalysed by lactosylceramide 4-alpha-galactosyltransferase: 112286443, 112288960.
